A KEGG organism pathway
Organism: Drepanopeziza brunnea (Eukaryotes > Fungi > Ascomycetes > Leotiomycetes)
The steps and any description are KEGG's general ones. This genome's genes are matched to them by orthology.

Reactions:
  Urea => CO2. Urea + H2O <=> CO2 + 2 Ammonia (R00131, EC 3.5.1.5). Catalysed by urease: MBM_09738.
  Urea => HCO3-. Urea + 2 H2O <=> HCO3- + 2 Ammonia (R13420, EC 3.5.1.5). Catalysed by urease: MBM_09738.

The pathway described above: Atrazine degradation - Drepanopeziza brunnea
KEGG pathway mbe00791
Class: Metabolism > Xenobiotics biodegradation and metabolism
